Organism: Flavobacterium limnosediminis JC2902. Proteins placed by automatic annotation (unreviewed entries).

Sub-pathway: malonyl-CoA from acetyl-CoA
Step 1 of 1: biotin carboxylase (EC 6.3.4.14). Genes: FLJC2902T_02920 (V6ST54)
  N(6)-biotinyl-L-lysyl-[protein] + hydrogencarbonate + ATP = N(6)-carboxybiotinyl-L-lysyl-[protein] + ADP + phosphate + H(+) [RHEA:13501]
Step 1 of 1: acetyl-CoA carboxytransferase (EC 2.1.3.15). Genes: accA (FLJC2902T_23930, V6SKB9), accD (FLJC2902T_00870, V6SSJ1)
  N(6)-carboxybiotinyl-L-lysyl-[protein] + acetyl-CoA = N(6)-biotinyl-L-lysyl-[protein] + malonyl-CoA [RHEA:54728]

Not placed at a step:
Other members. Genes: FLJC2902T_27640 (V6SIL9)

Pathway: malonyl-CoA biosynthesis (lipid metabolism) in Flavobacterium limnosediminis JC2902.
